# Integrated stress response (ISR) signaling pathway - Sporomusa rhizae
KEGG pathway srha04156
Organism: Sporomusa rhizae (Prokaryotes > Bacteria > other Bacillota > Sporomusa)
Derived from the reference map by orthology, which does not show that the pathway is active here.
Only part of this genome's gene assignments is listed here.
Class: Cellular Processes > Cell growth and death

[Genes]
- groL (SRRS_16850): chaperonin GroEL [K04077; EC 5.6.1.7]
